Salicylate biosynthesis

Organism: Humulus lupulus var. lupulus
Source: Plant Reactome R-HLP-1119261; GO: salicylic acid biosynthetic process (GO:0009697)

Inferred computationally, by protein orthology, from the curated rice pathway; names of forms and residue numbers follow that pathway's proteins.

Part of: Secondary metabolism

Steps:

Step 1. Phenylalanine ammonia-lyase
Inputs: L-Phe
Outputs: NH3 + trans-cinnamate
Location: cytosol
Catalysed by: Homologues of phenylalanine ammonia-lyase (LOC_OS04G43760.1), phenylalanine ammonia-lyase activity (EC 4.3.1.24)
Where:
  L-Phe = L-phenylalanine zwitterion
  trans-cinnamate = trans-cinnamic acid
  Homologues of phenylalanine ammonia-lyase (LOC_OS04G43760.1) = any of HUMLU_pri_000198F.g112.t1, HUMLU_pri_004595F.g20.t1, HUMLU_pri_000198F.g117.t1, HUMLU_pri_004903F.g1.t1, HUMLU_pri_000886F.g3.t1, HUMLU_pri_000198F.g113.t1, HUMLU_pri_000198F.g107.t1, HUMLU_pri_000198F.g108.t1, HUMLU_pri_000198F.g115.t1, HUMLU_pri_002125F.g7.t1, HUMLU_pri_000325F.g4.t1, HUMLU_pri_002125F.g1.t1, HUMLU_pri_000198F.g116.t1, HUMLU_pri_000198F.g114.t1, HUMLU_pri_000198F.g106.t1, HUMLU_pri_002587F.g8.t1, HUMLU_pri_002049F.g6.t1, HUMLU_pri_000643F.g20.t1, HUMLU_pri_002125F.g15.t1
Follows, from another pathway: aromatic amino acid transferase (in Phenylalanine biosynthesis I)
Leads on, in another pathway, to: Trans-cinnamate 4-monooxygenase (in Phenylpropanoid biosynthesis, initial reactions)

Members (19): HUMLU_pri_000198F.g106.t1, HUMLU_pri_000198F.g107.t1, HUMLU_pri_000198F.g108.t1, HUMLU_pri_000198F.g112.t1, HUMLU_pri_000198F.g113.t1, HUMLU_pri_000198F.g114.t1, HUMLU_pri_000198F.g115.t1, HUMLU_pri_000198F.g116.t1, HUMLU_pri_000198F.g117.t1, HUMLU_pri_000325F.g4.t1, HUMLU_pri_000643F.g20.t1, HUMLU_pri_000886F.g3.t1, HUMLU_pri_002049F.g6.t1, HUMLU_pri_002125F.g1.t1, HUMLU_pri_002125F.g15.t1, HUMLU_pri_002125F.g7.t1, HUMLU_pri_002587F.g8.t1, HUMLU_pri_004595F.g20.t1, HUMLU_pri_004903F.g1.t1